# Peptidoglycan biosynthesis - Delftia sp. Cs1-4
KEGG pathway del00550
Organism: Delftia sp. Cs1-4 (Prokaryotes > Bacteria > Betaproteobacteria > Delftia)
Derived from the reference map by orthology, which does not show that the pathway is active here.
Class: Metabolism > Glycan biosynthesis and metabolism

Reactions
- UDP-N-acetyl-alpha-D-glucosamine => UDP-N-acetyl-3-(1-carboxyvinyl)-D-glucosamine. Phosphoenolpyruvate + UDP-N-acetyl-alpha-D-glucosamine <=> UDP-N-acetyl-3-(1-carboxyvinyl)-D-glucosamine + Orthophosphate (R00660, EC 2.5.1.7). Catalysed by UDP-N-acetylglucosamine 1-carboxyvinyltransferase: DelCs14_1087, DelCs14_3352.
- UDP-N-acetyl-3-(1-carboxyvinyl)-D-glucosamine => UDP-N-acetylmuramate. UDP-N-acetylmuramate + NAD+ <=> UDP-N-acetyl-3-(1-carboxyvinyl)-D-glucosamine + NADH + H+ (R03191, EC 1.3.1.98). Catalysed by UDP-N-acetylmuramate dehydrogenase: DelCs14_2074.
- UDP-N-acetylmuramate => UDP-N-acetylmuramoyl-L-alanine. ATP + UDP-N-acetylmuramate + L-Alanine <=> ADP + Orthophosphate + UDP-N-acetylmuramoyl-L-alanine (R03193, EC 6.3.2.8). Catalysed by UDP-N-acetylmuramate--alanine ligase: DelCs14_5060.
- UDP-N-acetylmuramoyl-L-alanine => UDP-N-acetylmuramoyl-L-alanyl-D-glutamate. ATP + UDP-N-acetylmuramoyl-L-alanine + D-Glutamate <=> ADP + Orthophosphate + UDP-N-acetylmuramoyl-L-alanyl-D-glutamate (R02783, EC 6.3.2.9). Catalysed by UDP-N-acetylmuramoylalanine--D-glutamate ligase: DelCs14_5063.
- UDP-N-acetylmuramoyl-L-alanyl-gamma-D-glutamyl-L-lysine + D-Alanyl-D-alanine => UDPMurNAc(oyl-L-Ala-D-gamma-Glu-L-Lys-D-Ala-D-Ala). ATP + UDP-N-acetylmuramoyl-L-alanyl-gamma-D-glutamyl-L-lysine + D-Alanyl-D-alanine <=> ADP + Orthophosphate + UDPMurNAc(oyl-L-Ala-D-gamma-Glu-L-Lys-D-Ala-D-Ala) (R04573, EC 6.3.2.10). Catalysed by UDP-N-acetylmuramoyl-tripeptide--D-alanyl-D-alanine ligase: DelCs14_5065.
- UDPMurNAc(oyl-L-Ala-D-gamma-Glu-L-Lys-D-Ala-D-Ala) + di-trans,poly-cis-Undecaprenyl phosphate => MurAc(oyl-L-Ala-D-gamma-Glu-L-Lys-D-Ala-D-Ala)-diphospho-undecaprenol. UDPMurNAc(oyl-L-Ala-D-gamma-Glu-L-Lys-D-Ala-D-Ala) + di-trans,poly-cis-Undecaprenyl phosphate <=> UMP + MurAc(oyl-L-Ala-D-gamma-Glu-L-Lys-D-Ala-D-Ala)-diphospho-undecaprenol (R05629, EC 2.7.8.13). Catalysed by phospho-N-acetylmuramoyl-pentapeptide-transferase: DelCs14_5064.
- MurAc(oyl-L-Ala-D-gamma-Glu-L-Lys-D-Ala-D-Ala)-diphospho-undecaprenol => Undecaprenyl-diphospho-N-acetylmuramoyl-(N-acetylglucosamine)-L-alanyl-gamma-D-glutamyl-L-lysyl-D-alanyl-D-alanine. MurAc(oyl-L-Ala-D-gamma-Glu-L-Lys-D-Ala-D-Ala)-diphospho-undecaprenol + UDP-N-acetyl-alpha-D-glucosamine <=> Undecaprenyl-diphospho-N-acetylmuramoyl-(N-acetylglucosamine)-L-alanyl-gamma-D-glutamyl-L-lysyl-D-alanyl-D-alanine + UDP (R05662, EC 2.4.1.227). Catalysed by UDP-N-acetylglucosamine--N-acetylmuramyl-(pentapeptide) pyrophosphoryl-undecaprenol N-acetylglucosamine transferase: DelCs14_5061.
- UDP-N-acetylmuramoyl-L-alanyl-D-glutamate => UDP-N-acetylmuramoyl-L-alanyl-gamma-D-glutamyl-meso-2,6-diaminopimelate. ATP + UDP-N-acetylmuramoyl-L-alanyl-D-glutamate + meso-2,6-Diaminoheptanedioate <=> ADP + Orthophosphate + UDP-N-acetylmuramoyl-L-alanyl-gamma-D-glutamyl-meso-2,6-diaminopimelate (R02788, EC 6.3.2.13). Catalysed by UDP-N-acetylmuramoyl-L-alanyl-D-glutamate--2,6-diaminopimelate ligase: DelCs14_5066.
- UDP-N-acetylmuramoyl-L-alanyl-gamma-D-glutamyl-meso-2,6-diaminopimelate + D-Alanyl-D-alanine => UDP-N-acetylmuramoyl-L-alanyl-D-glutamyl-6-carboxy-L-lysyl-D-alanyl-D-alanine. ATP + UDP-N-acetylmuramoyl-L-alanyl-gamma-D-glutamyl-meso-2,6-diaminopimelate + D-Alanyl-D-alanine <=> ADP + Orthophosphate + UDP-N-acetylmuramoyl-L-alanyl-D-glutamyl-6-carboxy-L-lysyl-D-alanyl-D-alanine (R04617, EC 6.3.2.10). Catalysed by UDP-N-acetylmuramoyl-tripeptide--D-alanyl-D-alanine ligase: DelCs14_5065.
- UDP-N-acetylmuramoyl-L-alanyl-D-glutamyl-6-carboxy-L-lysyl-D-alanyl-D-alanine + di-trans,poly-cis-Undecaprenyl phosphate => Undecaprenyl-diphospho-N-acetylmuramoyl-L-alanyl-D-glutamyl-meso-2,6-diaminopimeloyl-D-alanyl-D-alanine. UDP-N-acetylmuramoyl-L-alanyl-D-glutamyl-6-carboxy-L-lysyl-D-alanyl-D-alanine + di-trans,poly-cis-Undecaprenyl phosphate <=> UMP + Undecaprenyl-diphospho-N-acetylmuramoyl-L-alanyl-D-glutamyl-meso-2,6-diaminopimeloyl-D-alanyl-D-alanine (R05630, EC 2.7.8.13). Catalysed by phospho-N-acetylmuramoyl-pentapeptide-transferase: DelCs14_5064.
- Undecaprenyl-diphospho-N-acetylmuramoyl-L-alanyl-D-glutamyl-meso-2,6-diaminopimeloyl-D-alanyl-D-alanine => Undecaprenyl-diphospho-N-acetylmuramoyl-(N-acetylglucosamine)-L-alanyl-D-glutamyl-meso-2,6-diaminopimeloyl-D-alanyl-D-alanine. Undecaprenyl-diphospho-N-acetylmuramoyl-L-alanyl-D-glutamyl-meso-2,6-diaminopimeloyl-D-alanyl-D-alanine + UDP-N-acetyl-alpha-D-glucosamine <=> Undecaprenyl-diphospho-N-acetylmuramoyl-(N-acetylglucosamine)-L-alanyl-D-glutamyl-meso-2,6-diaminopimeloyl-D-alanyl-D-alanine + UDP (R05032, EC 2.4.1.227). Catalysed by UDP-N-acetylglucosamine--N-acetylmuramyl-(pentapeptide) pyrophosphoryl-undecaprenol N-acetylglucosamine transferase: DelCs14_5061.
- UDP-N-acetyl-3-(1-carboxyvinyl)-D-glucosamine => UDP-N-acetylmuramate. UDP-N-acetylmuramate + NADP+ <=> UDP-N-acetyl-3-(1-carboxyvinyl)-D-glucosamine + NADPH + H+ (R03192, EC 1.3.1.98). Catalysed by UDP-N-acetylmuramate dehydrogenase: DelCs14_2074.
- D-Alanine <=> D-Alanyl-D-alanine. ATP + 2 D-Alanine <=> ADP + Orthophosphate + D-Alanyl-D-alanine (R01150, EC 6.3.2.4). Catalysed by D-alanine-D-alanine ligase: DelCs14_5059.
- trans,trans-Farnesyl diphosphate => di-trans,poly-cis-Undecaprenyl diphosphate. trans,trans-Farnesyl diphosphate + 8 Isopentenyl diphosphate <=> di-trans,poly-cis-Undecaprenyl diphosphate + 8 Diphosphate (R06447, EC 2.5.1.31). Catalysed by undecaprenyl diphosphate synthase: DelCs14_1907.
- di-trans,poly-cis-Undecaprenyl diphosphate => di-trans,poly-cis-Undecaprenyl phosphate. di-trans,poly-cis-Undecaprenyl diphosphate + H2O <=> di-trans,poly-cis-Undecaprenyl phosphate + Orthophosphate (R05627, EC 3.6.1.27). Catalysed by undecaprenyl-diphosphatase: DelCs14_4415; undecaprenyl-diphosphatase: DelCs14_5595.

Other genes on the map
- DelCs14_5052: monofunctional biosynthetic peptidoglycan transglycosylase [K03814; EC 2.4.99.28]
- DelCs14_1033: penicillin-binding protein, 1A family [K05366; EC 2.4.99.28, 3.4.16.4]
- DelCs14_3119: penicillin-binding protein, 1A family [K05366; EC 2.4.99.28, 3.4.16.4]
- DelCs14_5640: Peptidoglycan glycosyltransferase [K05366; EC 2.4.99.28, 3.4.16.4]
- DelCs14_1313: penicillin-binding protein 1C [K05367; EC 2.4.99.28]
- DelCs14_5062: cell division protein FtsW [K03588; EC 2.4.99.28]
- DelCs14_5047: rod shape-determining protein RodA [K05837; EC 2.4.99.28]
- DelCs14_0370: penicillin-binding protein 2 [K05515; EC 3.4.16.4]
- DelCs14_3117: Peptidoglycan glycosyltransferase [K03587; EC 3.4.16.4]
- DelCs14_5067: Peptidoglycan glycosyltransferase [K03587; EC 3.4.16.4]
- DelCs14_0398: Beta-lactamase [K07258; EC 3.4.16.4]
- DelCs14_3118: Serine-type D-Ala-D-Ala carboxypeptidase [K07258; EC 3.4.16.4]
- DelCs14_5547: D-alanyl-D-alanine carboxypeptidase/D-alanyl-D-alanine-endopeptidase [K07259; EC 3.4.16.4, 3.4.21.-]
